Organism: Solanum tuberosum
Source: MapMan bin assignment (Mercator4 v7, UniTato)

Component *(FtsZ1) (1):
Soltu.DM.07G026750

Component *(FtsZ2) (2):
Soltu.DM.09G003690, Soltu.DM.10G024920

MapMan bin: Cell division > plastid division > contractile complex > FtsZ prokaryotic-tubulin filaments
Identifier: 12.5.1.1
Parent bin: Cell division > plastid division > contractile complex
Child terms with annotated genes: Cell division > plastid division > contractile complex > FtsZ prokaryotic-tubulin filaments > component *(FtsZ1) (1); Cell division > plastid division > contractile complex > FtsZ prokaryotic-tubulin filaments > component *(FtsZ2) (2)
